Gluconeogenesis in Halolamina pelagica

Class: Carbohydrate biosynthesis. Proteins placed by automatic annotation (unreviewed entries).

Member: pyruvate, water dikinase (EC 2.7.9.2). Genes: ppsA_2 (SY89_01047, A0A0P7GNS5), SAMN05216277_105145 (A0A1I5RVV7)
  pyruvate + ATP + H2O = phosphoenolpyruvate + AMP + phosphate + 2 H(+) [RHEA:11364]
Member: glucose-6-phosphate isomerase (EC 5.3.1.9). Genes: pgi (SY89_00785, A0A0P7GN65), pgi (SAMN05216277_103163, A0A1I5PXV8)
  alpha-D-glucose 6-phosphate = beta-D-fructose 6-phosphate [RHEA:11816]
Member: triose-phosphate isomerase (EC 5.3.1.1). Genes: tpiA (SY89_02011, A0A0P7I2Y7), tpiA (SAMN05216277_102359, A0A1I5P6V3)
  D-glyceraldehyde 3-phosphate = dihydroxyacetone phosphate [RHEA:18585]
